A KEGG organism pathway
Organism: Paenibacillus tianjinensis (Prokaryotes > Bacteria > Bacilli > Paenibacillus)
Derived from the reference map by orthology, which does not show that the pathway is active here.

## Reactions
- Acrylamide => Acrylic acid. Acrylic acid + Ammonia <=> Acrylamide + H2O (R05551, EC 3.5.1.4). Catalysed by amidase: JRJ22_03585, JRJ22_05855, JRJ22_11630.
- 3-Vinylcatechol => 2-Hydroxy-6-oxoocta-2,4,7-trienoate. 3-Vinylcatechol + Oxygen <=> 2-Hydroxy-6-oxoocta-2,4,7-trienoate (R05404, EC 1.13.11.2). Catalysed by catechol 2,3-dioxygenase: JRJ22_10550.
- 2-Phenylacetamide => Phenylacetic acid. 2-Phenylacetamide + H2O <=> Phenylacetic acid + Ammonia (R02540, EC 3.5.1.4). Catalysed by amidase: JRJ22_03585, JRJ22_05855, JRJ22_11630.

Name of this pathway: Styrene degradation - Paenibacillus tianjinensis
KEGG pathway ptj00643
Class: Metabolism > Xenobiotics biodegradation and metabolism
